Organism: Tatumella morbirosei. Proteins placed by automatic annotation (unreviewed entries).

Member: glycerol-3-phosphate dehydrogenase [NAD(P)(+)] (EC 1.1.1.94); glycerol-3-phosphate dehydrogenase (NAD(+)) (EC 1.1.1.8). Genes: gpsA (HA49_01385, A0A095TSX7)
  sn-glycerol 3-phosphate + NAD(+) = dihydroxyacetone phosphate + NADH + H(+) [RHEA:11092]
  sn-glycerol 3-phosphate + NADP(+) = dihydroxyacetone phosphate + NADPH + H(+) [RHEA:11096]

Pathway: glycerophospholipid metabolism (membrane lipid metabolism) in Tatumella morbirosei.
